Organism: Amphiplicatus metriothermophilus. Proteins placed by automatic annotation (unreviewed entries).

Sub-pathway: heme A from heme O
Step 1 of 1: heme a synthase (EC 1.17.99.9). Genes: ctaA (SAMN06297382_1036, A0A239PPP6)
  Fe(II)-heme o + 2 A + H2O = Fe(II)-heme a + 2 AH2 [RHEA:63388]

Pathway: heme A biosynthesis (porphyrin-containing compound metabolism) in Amphiplicatus metriothermophilus.
